Pathway: Nicotinate and nicotinamide metabolism - Enterobacteriaceae bacterium S05
KEGG pathway ebu00760
Organism: Enterobacteriaceae bacterium S05 (Prokaryotes > Bacteria > Enterobacteria > unclassified Enterobacteriaceae)
Projected from a reference pathway through KEGG orthologs, so not all of it need apply to this organism.
Class: Metabolism > Metabolism of cofactors and vitamins

[NAD biosynthesis, aspartate => quinolinate => NAD (module M00115, complete in this genome)]
(1) L-Aspartate => Iminoaspartate. L-Aspartate + Oxygen <=> Iminoaspartate + Hydrogen peroxide (R00481, EC 1.4.3.16). Catalysed by L-aspartate oxidase: CUC76_21890. Alternatively: L-Aspartate + NAD+ <=> Iminoaspartate + NADH + H+ (R07410, EC 1.4.1.21). Catalysed by aspartate dehydrogenase: CUC76_19480. Alternatively: L-Aspartate + NADP+ <=> Iminoaspartate + NADPH + H+ (R07407, EC 1.4.1.21). Catalysed by aspartate dehydrogenase: CUC76_19480.
(2) Iminoaspartate => Quinolinate. Quinolinate + 2 H2O + Orthophosphate <=> Iminoaspartate + Glycerone phosphate (R04292, EC 2.5.1.72). Catalysed by quinolinate synthase: CUC76_07570.
(3) Quinolinate => Nicotinate D-ribonucleotide. Nicotinate D-ribonucleotide + Diphosphate + CO2 <=> Quinolinate + 5-Phospho-alpha-D-ribose 1-diphosphate (R03348, EC 2.4.2.19). Catalysed by nicotinate-nucleotide pyrophosphorylase (carboxylating): CUC76_11080.
(4) Nicotinate D-ribonucleotide <=> Deamino-NAD+. ATP + Nicotinate D-ribonucleotide <=> Diphosphate + Deamino-NAD+ (R03005, EC 2.7.7.1, 2.7.7.18). Catalysed by nicotinate-nucleotide adenylyltransferase: CUC76_08030; HTH-type transcriptional regulator, transcriptional repressor of NAD biosynthesis genes: CUC76_11750.
(5) Deamino-NAD+ => NAD+. ATP + Deamino-NAD+ + Ammonia <=> AMP + Diphosphate + NAD+ (R00189, EC 6.3.1.5). Catalysed by NAD+ synthase: nadE (CUC76_04555).

[Further reactions]
  Succinate semialdehyde => Succinate. Succinate semialdehyde + NAD+ + H2O <=> Succinate + NADH + H+ (R00713, EC 1.2.1.16, 1.2.1.24). Catalysed by succinate-semialdehyde dehydrogenase / glutarate-semialdehyde dehydrogenase: gabD (CUC76_06230), CUC76_10315, CUC76_12120; succinate-semialdehyde dehydrogenase: CUC76_02805.
  Succinate semialdehyde => Succinate. Succinate semialdehyde + NADP+ + H2O <=> Succinate + NADPH + H+ (R00714, EC 1.2.1.16, 1.2.1.79). Catalysed by succinate-semialdehyde dehydrogenase / glutarate-semialdehyde dehydrogenase: gabD, CUC76_10315, CUC76_12120; succinate-semialdehyde dehydrogenase: CUC76_02805.
  Nicotinate D-ribonucleotide <=> Nicotinate. Nicotinate D-ribonucleotide + Diphosphate + ADP + Orthophosphate <=> Nicotinate + 5-Phospho-alpha-D-ribose 1-diphosphate + ATP + H2O + H+ (R01724, EC 6.3.4.21). Catalysed by nicotinate phosphoribosyltransferase: pncB (CUC76_06505).
  Nicotinate D-ribonucleotide => Nicotinate D-ribonucleoside. Nicotinate D-ribonucleotide + H2O <=> Nicotinate D-ribonucleoside + Orthophosphate (R03346, EC 3.1.3.5). Catalysed by 5'-nucleotidase: CUC76_07900; 5'/3'-nucleotidase: CUC76_20730; 5'-nucleotidase / UDP-sugar diphosphatase: ushA (CUC76_09265).
  Nicotinate D-ribonucleoside <=> Nicotinate. Nicotinate D-ribonucleoside + Orthophosphate <=> Nicotinate + alpha-D-Ribose 1-phosphate + H+ (R02295, EC 2.4.2.1). Catalysed by purine-nucleoside phosphorylase: deoD (CUC76_11780).
  Deamino-NAD+ => Nicotinate D-ribonucleotide. Deamino-NAD+ + H2O <=> AMP + Nicotinate D-ribonucleotide (R03004, EC 3.6.1.22, 3.6.1.9). Catalysed by NAD+ diphosphatase: CUC76_14205; nucleoside triphosphate diphosphatase: CUC76_20630.
  Nicotinamide => Nicotinate. Nicotinamide + H2O <=> Nicotinate + Ammonia (R01268, EC 3.5.1.19). Catalysed by nicotinamidase/pyrazinamidase: CUC76_04690.
  NAD+ => Nicotinamide D-ribonucleotide. NAD+ + H2O <=> AMP + Nicotinamide D-ribonucleotide (R00103, EC 3.6.1.22, 3.6.1.9). Catalysed by NAD+ diphosphatase: CUC76_14205; nucleoside triphosphate diphosphatase: CUC76_20630.
  Nicotinamide D-ribonucleotide <=> NAD+. ATP + Nicotinamide D-ribonucleotide <=> Diphosphate + NAD+ (R00137, EC 2.7.7.1, 2.7.7.18). Catalysed by nicotinate-nucleotide adenylyltransferase: CUC76_08030; HTH-type transcriptional regulator, transcriptional repressor of NAD biosynthesis genes: CUC76_11750.
  NAD+ => NADP+. ATP + NAD+ <=> ADP + NADP+ (R00104, EC 2.7.1.23). Catalysed by NAD+ kinase: CUC76_21675.
  NAD+ <=> NADP+. NADPH + NAD+ <=> NADP+ + NADH (R00112, EC 1.6.1.1). Catalysed by NAD(P) transhydrogenase: CUC76_14855.
  NAD+ => Nicotinamide. NAD+ + Histone N6-acetyl-L-lysine + H2O <=> Nicotinamide + Histone-L-lysine + O-Acetyl-ADP-ribose + H+ (R10633, EC 2.3.1.286). Catalysed by NAD-dependent protein deacetylase/lipoamidase: CUC76_05635.
  NAD+ => Nicotinamide. NAD+ + Protein N6-acetyl-L-lysine + H2O <=> Nicotinamide + Protein lysine + O-Acetyl-ADP-ribose + H+ (R10634, EC 2.3.1.286). Catalysed by NAD-dependent protein deacetylase/lipoamidase: CUC76_05635.
  NAD+ <=> NADP+. NADPH + NAD+ + H+ <=> NADP+ + NADH + H+ (R13176, EC 7.1.1.1). Catalysed by proton-translocating NAD(P)+ transhydrogenase subunit alpha: pntA (CUC76_03375); proton-translocating NAD(P)+ transhydrogenase subunit beta: CUC76_03370.
  Nicotinamide D-ribonucleotide => Nicotinate D-ribonucleotide. Nicotinamide D-ribonucleotide + H2O <=> Nicotinate D-ribonucleotide + Ammonia (R02322, EC 3.5.1.42). Catalysed by nicotinamide-nucleotide amidase: CUC76_21135.
  Nicotinamide D-ribonucleotide => Nicotinamide-beta-riboside. Nicotinamide D-ribonucleotide + H2O <=> Nicotinamide-beta-riboside + Orthophosphate (R02323, EC 3.1.3.5). Catalysed by 5'-nucleotidase: CUC76_07900; 5'/3'-nucleotidase: CUC76_20730; 5'-nucleotidase / UDP-sugar diphosphatase: ushA.
  Nicotinamide-beta-riboside <=> Nicotinamide. Nicotinamide-beta-riboside + Orthophosphate <=> Nicotinamide + alpha-D-Ribose 1-phosphate (R02294, EC 2.4.2.1). Catalysed by purine-nucleoside phosphorylase: deoD.
  Nicotinamide-beta-riboside => Nicotinamide D-ribonucleotide. ATP + Nicotinamide-beta-riboside <=> ADP + Nicotinamide D-ribonucleotide (R02324, EC 2.7.1.22). Catalysed by HTH-type transcriptional regulator, transcriptional repressor of NAD biosynthesis genes: CUC76_11750.

[Compounds on the reference map, across all species]
NAD+; NADP+; Pyruvate; Succinate; L-Aspartate; Glycerone phosphate; Fumarate; Nicotinamide; Propanoate; Succinate semialdehyde; Nicotinate; 4-Aminobutanoate; Nicotinamide D-ribonucleotide; Nicotine; Deamino-NAD+; 2,3-Dimethylmaleate; 6-Hydroxynicotinate; (S)-6-Hydroxynicotine; 2,5-Dihydroxypyridine; Nicotinate D-ribonucleotide; 6-Hydroxypseudooxynicotine; Maleic acid; Maleamate; Methylitaconate; 1-Methylnicotinamide; 2-Methyleneglutarate; (R)-6-Hydroxynicotine; 2,6-Dihydroxypyridine; Nicotinamide-beta-riboside; 2,3,6-Trihydroxypyridine; (2R,3S)-2,3-Dimethylmalate; Quinolinate; 6-Oxo-1,4,5,6-tetrahydronicotinate; Nicotinurate; Iminoaspartate; Nicotinate D-ribonucleoside; N1-Methyl-2-pyridone-5-carboxamide; N1-Methyl-4-pyridone-5-carboxamide; 1-Methylpyrrolinium; 2,6-Dihydroxynicotinate; 2,6-Dihydroxypseudooxynicotine; 4-Methylaminobutyrate; 2,6-Dihydroxy-N-methylmyosmine; Blue pigment; 2-Formylglutarate; (R)-Nicotine; (S)-2-(Hydroxymethyl)glutarate; N-Formylmaleamic acid; 4-Oxo-1-(3-pyridyl)-1-butanone; 3-Succinoylpyridine; 6-Hydroxy-3-succinoylpyridine; Pseudooxynicotine; 3,3'-Bipyridine-2,2',5,5',6,6'-hexol; 5-(N-Methyl-4,5-dihydro-1H-pyrrol-2-yl)pyridin-2-ol; N-Methylmyosmine

[Modules complete in this genome]
  NAD biosynthesis, aspartate => quinolinate => NAD (M00115)

[Related pathways]
  Citrate cycle (TCA cycle); Alanine, aspartate and glutamate metabolism; Tryptophan metabolism; Pyruvate metabolism; C5-Branched dibasic acid metabolism
